1-deoxy-D-xylulose 5-phosphate biosynthesis in Paenimyroides viscosum

Class: Metabolic intermediate biosynthesis. Proteins placed by automatic annotation (unreviewed entries).

Sub-pathway: 1-deoxy-D-xylulose 5-phosphate from D-glyceraldehyde 3-phosphate and pyruvate
Step 1 of 1: 1-deoxy-D-xylulose-5-phosphate synthase (EC 2.2.1.7). Genes: dxs (EG242_12250, A0A3P1AS79)
  D-glyceraldehyde 3-phosphate + pyruvate + H(+) = 1-deoxy-D-xylulose 5-phosphate + CO2 [RHEA:12605]
